Organism: Psychroflexus gondwanensis ACAM 44. Proteins placed by automatic annotation (unreviewed entries).

Member: 6-carboxytetrahydropterin synthase (EC 4.1.2.50). Genes: pgond44_02993 (N1WYJ3), pgond44_01065 (N1X001)
  7,8-dihydroneopterin 3'-triphosphate + H2O = 6-carboxy-5,6,7,8-tetrahydropterin + triphosphate + acetaldehyde + 2 H(+) [RHEA:27966]
Member: 7-carboxy-7-deazaguanine synthase (EC 4.3.99.3). Genes: queE (pgond44_10386, N1WUV6)
  6-carboxy-5,6,7,8-tetrahydropterin + H(+) = 7-carboxy-7-carbaguanine + NH4(+) [RHEA:27974]

Pathway: 7-cyano-7-deazaguanine biosynthesis (purine metabolism) in Psychroflexus gondwanensis ACAM 44.
